Thiamine biosynthesis in Butyrivibrio proteoclasticus B316

Genome GCF_000145035.1 (Clostridia); 6 of 11 orthologous groups present.

- ThiC, 4-amino-2-methyl-5-hydroxymethylpyrimidine (HMP) synthase ThiC (COG0422; EC 4.1.99.17): BPR_RS05285 (WP_013280428.1, 434 aa)
- ThiD, Hydroxymethylpyrimidine/phosphomethylpyrimidine kinase (COG0351; EC 2.7.1.49;EC 2.7.4.7): BPR_RS05280 (WP_198408584.1, 282 aa)
- ThiE, Thiamine monophosphate synthase (COG0352; EC 2.5.1.3): BPR_RS05275 (WP_013280426.1, 210 aa)
- ThiI, Adenylyl- and sulfurtransferase ThiI (COG0301; EC 2.8.1.4): BPR_RS13310 (WP_013282006.1, 400 aa)
- ThiM, Hydroxyethylthiazole kinase (COG2145; EC 2.7.1.50): BPR_RS05270 (WP_013280425.1, 268 aa)
- ThiN, Thiamine pyrophosphokinase (COG1564; EC 2.7.6.2): BPR_RS06575 (WP_013280683.1, 225 aa)
Not found in this genome: ThiS (COG2104), ThiG (COG2022), ThiH (COG1060), ThiL (COG0611), ThiR (COG1992)
